Organism: Volucribacter psittacicida. Proteins placed by automatic annotation (unreviewed entries).

Other members. Genes: purR (EV694_0263, A0A4R1G5D9)

Pathway: purine nucleotide biosynthesis (purine metabolism) in Volucribacter psittacicida.
